Protoporphyrin-IX biosynthesis in Juglans regia

Class: Porphyrin-containing compound metabolism. Proteins placed by automatic annotation (unreviewed entries).

Sub-pathway: 5-aminolevulinate from L-glutamyl-tRNA(Glu)
Step 1 of 2: glutamyl-tRNA reductase (EC 1.2.1.70). Genes: LOC108991350 (A0A2I4ENX6), LOC109008711 (A0A2I4GKN1), LOC109011812 (A0A2I4GXQ9)
  (S)-4-amino-5-oxopentanoate + tRNA(Glu) + NADP(+) = L-glutamyl-tRNA(Glu) + NADPH + H(+) [RHEA:12344]
Step 2 of 2: glutamate-1-semialdehyde 2,1-aminomutase (EC 5.4.3.8). Genes: LOC108998090 (A0A2I4FEN5)
  (S)-4-amino-5-oxopentanoate = 5-aminolevulinate [RHEA:14265]

Sub-pathway: coproporphyrinogen-III from 5-aminolevulinate
Step 1 of 4: porphobilinogen synthase (EC 4.2.1.24). Genes: LOC109020143 (A0A2I4HPM6)
  2 5-aminolevulinate = porphobilinogen + 2 H2O + H(+) [RHEA:24064]
Step 3 of 4: uroporphyrinogen-III synthase (EC 4.2.1.75). Genes: LOC108992350 (A0A2I4ESP9), LOC109010313 (A0A2I4GRX7)
  hydroxymethylbilane = uroporphyrinogen III + H2O [RHEA:18965]
Step 4 of 4: uroporphyrinogen decarboxylase (EC 4.1.1.37). Genes: LOC108991894 (A0A2I4ER30), LOC109004766 (A0A2I4G511), LOC109012237 (A0A2I4GZK7)
  uroporphyrinogen III + 4 H(+) = coproporphyrinogen III + 4 CO2 [RHEA:19865]

Sub-pathway: protoporphyrinogen-IX from coproporphyrinogen-III (O2 route)
Step 1 of 1: coproporphyrinogen oxidase (EC 1.3.3.3). Genes: LOC109004510 (A0A2I4G3Y1)
  coproporphyrinogen III + O2 + 2 H(+) = protoporphyrinogen IX + 2 CO2 + 2 H2O [RHEA:18257]

Sub-pathway: protoporphyrin-IX from protoporphyrinogen-IX
Step 1 of 1: protoporphyrinogen oxidase (EC 1.3.3.4). Genes: LOC109007773 (A0A2I4GGX8), LOC109012182 (A0A2I4GZB5)
  protoporphyrinogen IX + 3 O2 = protoporphyrin IX + 3 H2O2 [RHEA:25576]

Not placed at a step:
Other members. Genes: LOC108981586 (A0A2I4DMJ7), LOC109005582 (A0A2I4G8A4)
